Organism: Actinoplanes regularis. Proteins placed by automatic annotation (unreviewed entries).

Sub-pathway: chorismate from D-erythrose 4-phosphate and phosphoenolpyruvate
Step 1 of 7: 3-deoxy-7-phosphoheptulonate synthase (EC 2.5.1.54). Genes: SAMN06264365_102572 (A0A238WIA8), SAMN06264365_103133 (A0A238X7H1)
  D-erythrose 4-phosphate + phosphoenolpyruvate + H2O = 7-phospho-2-dehydro-3-deoxy-D-arabino-heptonate + phosphate [RHEA:14717]
Step 2 of 7: 3-dehydroquinate synthase (EC 4.2.3.4). Genes: aroB (SAMN06264365_115111, A0A239ED31)
  7-phospho-2-dehydro-3-deoxy-D-arabino-heptonate = 3-dehydroquinate + phosphate [RHEA:21968]
Step 3 of 7: 3-dehydroquinate dehydratase (EC 4.2.1.10). Genes: aroQ (SAMN06264365_115110, A0A239ECH6)
  3-dehydroquinate = 3-dehydroshikimate + H2O [RHEA:21096]
Step 4 of 7: shikimate dehydrogenase (NADP(+)) (EC 1.1.1.25). Genes: aroE (SAMN06264365_11268, A0A239CUW3)
  shikimate + NADP(+) = 3-dehydroshikimate + NADPH + H(+) [RHEA:17737]
Step 5 of 7: shikimate kinase (EC 2.7.1.71). Genes: aroK (SAMN06264365_115112, A0A239ECA0)
  shikimate + ATP = 3-phosphoshikimate + ADP + H(+) [RHEA:13121]
Step 6 of 7: 3-phosphoshikimate 1-carboxyvinyltransferase (EC 2.5.1.19). Genes: aroA (SAMN06264365_101755, A0A238V5W5)
  3-phosphoshikimate + phosphoenolpyruvate = 5-O-(1-carboxyvinyl)-3-phosphoshikimate + phosphate [RHEA:21256]
Step 7 of 7: chorismate synthase (EC 4.2.3.5). Genes: aroC (SAMN06264365_115113, A0A239EES0)
  5-O-(1-carboxyvinyl)-3-phosphoshikimate = chorismate + phosphate [RHEA:21020]

Pathway: chorismate biosynthesis (metabolic intermediate biosynthesis) in Actinoplanes regularis.
